Pathway: Amino sugar and nucleotide sugar metabolism - Bifidobacterium scardovii
KEGG pathway bsca00520
Organism: Bifidobacterium scardovii (Prokaryotes > Bacteria > Actinomycetota > Bifidobacterium)
Genes are placed on KEGG's reference pathway by orthology. The organism may not use every step.
Class: Metabolism > Glycan biosynthesis and metabolism

[UDP-MurNAc biosynthesis, Fru-6P => UDP-MurNAc (module M00995, complete in this genome)]
1) D-Fructose 6-phosphate => D-Glucosamine 6-phosphate. L-Glutamine + D-Fructose 6-phosphate <=> L-Glutamate + D-Glucosamine 6-phosphate (R00768, EC 2.6.1.16). Catalysed by glutamine---fructose-6-phosphate transaminase (isomerizing): BBSC_0680.
2) D-Glucosamine 6-phosphate <=> alpha-D-Glucosamine 1-phosphate. alpha-D-Glucosamine 1-phosphate <=> D-Glucosamine 6-phosphate (R02060, EC 5.4.2.10). Catalysed by phosphoglucosamine mutase: BBSC_2043.
3) alpha-D-Glucosamine 1-phosphate => N-Acetyl-alpha-D-glucosamine 1-phosphate. Acetyl-CoA + alpha-D-Glucosamine 1-phosphate <=> CoA + N-Acetyl-alpha-D-glucosamine 1-phosphate (R05332, EC 2.3.1.157). Catalysed by bifunctional UDP-N-acetylglucosamine pyrophosphorylase / glucosamine-1-phosphate N-acetyltransferase: BBSC_1107.
4) N-Acetyl-alpha-D-glucosamine 1-phosphate => UDP-N-acetyl-alpha-D-glucosamine. UTP + N-Acetyl-alpha-D-glucosamine 1-phosphate <=> Diphosphate + UDP-N-acetyl-alpha-D-glucosamine (R00416, EC 2.7.7.23). Catalysed by bifunctional UDP-N-acetylglucosamine pyrophosphorylase / glucosamine-1-phosphate N-acetyltransferase: BBSC_1107.
5) UDP-N-acetyl-alpha-D-glucosamine => UDP-N-acetyl-3-(1-carboxyvinyl)-D-glucosamine. Phosphoenolpyruvate + UDP-N-acetyl-alpha-D-glucosamine <=> UDP-N-acetyl-3-(1-carboxyvinyl)-D-glucosamine + Orthophosphate (R00660, EC 2.5.1.7). Catalysed by UDP-N-acetylglucosamine 1-carboxyvinyltransferase: BBSC_2211.
6) UDP-N-acetyl-3-(1-carboxyvinyl)-D-glucosamine => UDP-N-acetylmuramate. UDP-N-acetylmuramate + NAD+ <=> UDP-N-acetyl-3-(1-carboxyvinyl)-D-glucosamine + NADH + H+ (R03191, EC 1.3.1.98). Catalysed by UDP-N-acetylmuramate dehydrogenase: BBSC_0485. Alternatively: UDP-N-acetylmuramate + NADP+ <=> UDP-N-acetyl-3-(1-carboxyvinyl)-D-glucosamine + NADPH + H+ (R03192, EC 1.3.1.98). Catalysed by UDP-N-acetylmuramate dehydrogenase: BBSC_0485.

[UDP-Glc biosynthesis, Glc => UDP-Glc (module M00549, complete in this genome)]
1) alpha-D-Glucose => alpha-D-Glucose 6-phosphate. ATP + alpha-D-Glucose <=> ADP + alpha-D-Glucose 6-phosphate (R01786, EC 2.7.1.2). Catalysed by glucokinase: BBSC_0635, BBSC_1786. Alternatively: Polyphosphate + alpha-D-Glucose <=> Polyphosphate + alpha-D-Glucose 6-phosphate (R02189, EC 2.7.1.63). Catalysed by polyphosphate glucokinase: BBSC_1057.
2) alpha-D-Glucose 6-phosphate <=> D-Glucose 1-phosphate. D-Glucose 1-phosphate <=> alpha-D-Glucose 6-phosphate (R00959, EC 5.4.2.2). Catalysed by phosphoglucomutase: BBSC_0573.
3) D-Glucose 1-phosphate <=> UDP-glucose. UTP + D-Glucose 1-phosphate <=> Diphosphate + UDP-glucose (R00289, EC 2.7.7.9). Catalysed by UTP--glucose-1-phosphate uridylyltransferase: BBSC_1301.

[UDP-Gal biosynthesis, Gal => UDP-Gal (module M00554, complete in this genome)]
1) alpha-D-Galactose => alpha-D-Galactose 1-phosphate. ATP + alpha-D-Galactose <=> ADP + alpha-D-Galactose 1-phosphate (R01092, EC 2.7.1.6). Catalysed by galactokinase: BBSC_2073.
2) alpha-D-Galactose 1-phosphate <=> UDP-alpha-D-galactose. UDP-glucose + alpha-D-Galactose 1-phosphate <=> D-Glucose 1-phosphate + UDP-alpha-D-galactose (R00955, EC 2.7.7.12). Catalysed by UDPglucose--hexose-1-phosphate uridylyltransferase: BBSC_2074, BBSC_1788.

[UDP-Galf biosynthesis, UDP-Glc => UDP-Galf (module M01004, complete in this genome)]
1) UDP-glucose <=> UDP-alpha-D-galactose (R00291, EC 5.1.3.2). Catalysed by UDP-glucose 4-epimerase: BBSC_0608, BBSC_1787.
2) UDP-alpha-D-galactose <=> UDP-alpha-D-galactofuranose (R00505, EC 5.4.99.9). Catalysed by UDP-galactopyranose mutase: BBSC_0245.

[Further reactions]
  1,6-Anhydro-N-acetyl-beta-muramate => N-Acetylmuramic acid 6-phosphate. ATP + 1,6-Anhydro-N-acetyl-beta-muramate + H2O <=> ADP + N-Acetylmuramic acid 6-phosphate (R12755, EC 2.7.1.170). Catalysed by anhydro-N-acetylmuramic acid kinase: BBSC_0031.
  D-Glucosamine 6-phosphate => D-Fructose 6-phosphate. D-Glucosamine 6-phosphate + H2O <=> D-Fructose 6-phosphate + Ammonia (R00765, EC 3.5.99.6). Catalysed by glucosamine-6-phosphate deaminase: BBSC_1784.
  N-Acetyl-D-mannosamine 6-phosphate <=> N-Acetyl-D-glucosamine 6-phosphate. N-Acetyl-D-glucosamine 6-phosphate <=> N-Acetyl-D-mannosamine 6-phosphate (R02087, EC 5.1.3.9). Catalysed by N-acylglucosamine-6-phosphate 2-epimerase: BBSC_2322.
  N-Acetyl-D-glucosamine 6-phosphate => D-Glucosamine 6-phosphate. N-Acetyl-D-glucosamine 6-phosphate + H2O <=> D-Glucosamine 6-phosphate + Acetate (R02059, EC 3.5.1.25). Catalysed by N-acetylglucosamine-6-phosphate deacetylase: BBSC_1783.
  N-Acetyl-D-glucosamine => N-Acetyl-D-glucosamine 6-phosphate. Protein N(pi)-phospho-L-histidine + N-Acetyl-D-glucosamine <=> Protein histidine + N-Acetyl-D-glucosamine 6-phosphate (R05199, EC 2.7.1.193). Catalysed by N-acetylglucosamine PTS system EIICBA or EIICB component: BBSC_0343.
  Chitobiose => N-Acetyl-D-glucosamine. Chitobiose + H2O <=> 2 N-Acetyl-D-glucosamine (R00022, EC 3.2.1.52). Catalysed by beta-N-acetylhexosaminidase: BBSC_1573.
  alpha-D-Glucose 6-phosphate <=> beta-D-Fructose 6-phosphate (R02740, EC 5.3.1.9). Catalysed by glucose-6-phosphate isomerase: BBSC_2153.
  alpha-D-Glucose 6-phosphate <=> D-Fructose 6-phosphate (R13199, EC 5.3.1.9). Catalysed by glucose-6-phosphate isomerase: BBSC_2153.
  D-Glucose 1-phosphate <=> ADP-glucose. ATP + D-Glucose 1-phosphate <=> Diphosphate + ADP-glucose (R00948, EC 2.7.7.27). Catalysed by glucose-1-phosphate adenylyltransferase: BBSC_1213.
  1,4-beta-D-Xylan => D-Xylose. D-Xylose + 1,4-beta-D-Xylan <=> 1,4-beta-D-Xylan + H2O (R01433, EC 3.2.1.37). Catalysed by xylan 1,4-beta-xylosidase: BBSC_2269, BBSC_0907, BBSC_0932, BBSC_0547.
  UDP-L-arabinose <=> UDP-L-arabinofuranose (R09009, EC 5.4.99.9). Catalysed by UDP-galactopyranose mutase: BBSC_0245.
  Arabinan => L-Arabinose. Arabinan + H2O <=> Arabinan + L-Arabinose (R01762, EC 3.2.1.55). Catalysed by alpha-L-arabinofuranosidase: BBSC_0542, BBSC_0544, BBSC_2414.
  D-Fructose => D-Fructose 6-phosphate. ATP + D-Fructose <=> ADP + D-Fructose 6-phosphate (R00760, EC 2.7.1.4). Catalysed by fructokinase: BBSC_1800.

[Modules complete in this genome]
  UDP-Glc biosynthesis, Glc => UDP-Glc (M00549)
  UDP-Gal biosynthesis, Gal => UDP-Gal (M00554)
  UDP-GlcNAc biosynthesis, prokaryotes, Fru-6P => UDP-GlcNAc (M00909)
  UDP-MurNAc biosynthesis, Fru-6P => UDP-MurNAc (M00995)
  UDP-Galf biosynthesis, UDP-Glc => UDP-Galf (M01004)
